Organism: Actinidia chinensis
Source: MapMan bin assignment (PLAZA 5.0)

Scaffold component A (5):
Actinidia02551, Actinidia14869, Actinidia16634, Actinidia16635, Actinidia39822

Regulatory component B (5):
Actinidia09021 Actinidia19333 Actinidia39121 Actinidia32137 Actinidia21746

Regulatory component B1 (14):
Actinidia03599, Actinidia05944, Actinidia09397, Actinidia10806, Actinidia14637, Actinidia15706, Actinidia16949, Actinidia18038, Actinidia20332, Actinidia28918, Actinidia31322, Actinidia32485, Actinidia34798, Actinidia38881

Regulatory component B2 (7):
Actinidia39994, Actinidia09531, Actinidia40243, Actinidia01943, Actinidia03297, Actinidia38937, Actinidia34756

Catalytic component C (8):
Actinidia05838, Actinidia31718, Actinidia39358, Actinidia19845, Actinidia16261, Actinidia04108, Actinidia30426, Actinidia06850

MapMan bin: Protein modification > phosphorylation > protein serine/threonine phosphatase superfamily > PPP Fe-Zn-dependent phosphatase families > PP2A-class  phosphatase complexes
Identifier: 18.4.25.1.2
Parent bin: Protein modification > phosphorylation > protein serine/threonine phosphatase superfamily > PPP Fe-Zn-dependent phosphatase families
Child terms with annotated genes: Protein modification > phosphorylation > protein serine/threonine phosphatase superfamily > PPP Fe-Zn-dependent phosphatase families > PP2A-class  phosphatase complexes > scaffold component A (5); Protein modification > phosphorylation > protein serine/threonine phosphatase superfamily > PPP Fe-Zn-dependent phosphatase families > PP2A-class  phosphatase complexes > regulatory component B (5); Protein modification > phosphorylation > protein serine/threonine phosphatase superfamily > PPP Fe-Zn-dependent phosphatase families > PP2A-class  phosphatase complexes > regulatory component B1 (14); Protein modification > phosphorylation > protein serine/threonine phosphatase superfamily > PPP Fe-Zn-dependent phosphatase families > PP2A-class  phosphatase complexes > regulatory component B2 (7); Protein modification > phosphorylation > protein serine/threonine phosphatase superfamily > PPP Fe-Zn-dependent phosphatase families > PP2A-class  phosphatase complexes > catalytic component C (8)
